Carnitine biosynthesis in Fusarium odoratissimum

Class: Amine and polyamine biosynthesis. Proteins placed by automatic annotation (unreviewed entries).

Member: trimethyllysine dioxygenase (EC 1.14.11.8). Genes: FOC4_g10012733 (N1RVV8)
  N(6),N(6),N(6)-trimethyl-L-lysine + 2-oxoglutarate + O2 = (3S)-3-hydroxy-N(6),N(6),N(6)-trimethyl-L-lysine + succinate + CO2 [RHEA:14181]
